# Protein modification > targeting peptide maturation > endomembrane system > gamma secretase complex

Organism: Asparagus officinalis
Source: MapMan bin assignment (PLAZA 5.0)

Protein modification > targeting peptide maturation > endomembrane system > gamma secretase complex > catalytic component PS (2):
- evm.TU.AsparagusV1_03.2087.V1.1
- evm.TU.AsparagusV1_07.855.V1.1

Protein modification > targeting peptide maturation > endomembrane system > gamma secretase complex > component NCT (1):
evm.TU.AsparagusV1_09.1440.V1.1

Protein modification > targeting peptide maturation > endomembrane system > gamma secretase complex > component PEN2 (1):
evm.TU.AsparagusV1_02.635.V1.1

Protein modification > targeting peptide maturation > endomembrane system > gamma secretase complex > component APH1 (1):
evm.TU.AsparagusV1_02.477.V1.1

Identifier: 18.11.1.5
Parent bin: Protein modification > targeting peptide maturation > endomembrane system
Child terms with annotated genes: Protein modification > targeting peptide maturation > endomembrane system > gamma secretase complex > catalytic component PS (2); Protein modification > targeting peptide maturation > endomembrane system > gamma secretase complex > component NCT (1); Protein modification > targeting peptide maturation > endomembrane system > gamma secretase complex > component PEN2 (1); Protein modification > targeting peptide maturation > endomembrane system > gamma secretase complex > component APH1 (1)
